Organism: Kingella negevensis. Proteins placed by automatic annotation (unreviewed entries).

Sub-pathway: D-glycero-alpha-D-manno-heptose 7-phosphate and D-glycero-beta-D-manno-heptose 7-phosphate from sedoheptulose 7-phosphate
Step 1 of 1: D-sedoheptulose-7-phosphate isomerase (EC 5.3.1.28). Genes: gmhA (KEBURONENSIS_02100, A0A238HJ30)
  2 D-sedoheptulose 7-phosphate = D-glycero-alpha-D-manno-heptose 7-phosphate + D-glycero-beta-D-manno-heptose 7-phosphate [RHEA:27489]

Pathway: D-glycero-D-manno-heptose 7-phosphate biosynthesis (carbohydrate biosynthesis) in Kingella negevensis.
